# KEGG_SPLICING_FACTOR,_ARGININE/SERINE-RICH_2

Organism: Populus trichocarpa
Source: PlantGSEA

splicing factor, arginine/serine-rich 2

Genes (4):
- Potri.005G165400
- Potri.002G095800
- Potri.T125700
- Potri.003G023800
